EMBL GEMs Skermanella stibiiresistens SB22: Glyoxylate and dicarboxylate metabolism
Organism: Skermanella stibiiresistens SB22
3 reactions and 6 genes.
The model file names no subsystems; reactions are grouped by the subsystem or pathway that their identifiers have in BiGG, VMH, KEGG or MetaCyc, so a group may be only a fragment of its pathway.

reaction | equation | compartment | EC | gene rule | PMID
GLYCTO1: Glycolate oxidase | Glycolate + O2 => Glyoxylate + Hydrogen peroxide | cytosol | 1.1.3.15 | WP_037458870.1 and WP_037458871.1 and WP_037458873.1 | -
GLXO1: Glyoxylate oxidase | Glyoxylate + H2O + NAD+ => 2 H+ + NADH + Oxalate | cytosol | - | WP_037456408.1 or WP_037461026.1 | -
GLYO1: Glycine oxidase | Glycine + H2O + O2 => Glyoxylate + Hydrogen peroxide + Ammonium | cytosol | 1.4.3.19, 1.4.3.3 | WP_037456880.1 | -